Pyridoxine 5'-phosphate biosynthesis in Pandoraea aquatica

Class: Cofactor biosynthesis. Proteins placed by automatic annotation (unreviewed entries).

Sub-pathway: pyridoxine 5'-phosphate from D-erythrose 4-phosphate
Step 3 of 5: phosphoserine transaminase (EC 2.6.1.52). Genes: serC (PAQ31011_04328, A0A5E4Y689)
  O-phospho-L-serine + 2-oxoglutarate = 3-phosphooxypyruvate + L-glutamate [RHEA:14329]
  4-(phosphooxy)-L-threonine + 2-oxoglutarate = (R)-3-hydroxy-2-oxo-4-phosphooxybutanoate + L-glutamate [RHEA:16573]
Step 4 of 5: 4-hydroxythreonine-4-phosphate dehydrogenase (EC 1.1.1.262). Genes: pdxA (PAQ31011_02303, A0A5E4UWE4)
  4-(phosphooxy)-L-threonine + NAD(+) = 3-amino-2-oxopropyl phosphate + CO2 + NADH [RHEA:32275]
Step 5 of 5: pyridoxine 5'-phosphate synthase (EC 2.6.99.2). Genes: pdxJ (PAQ31011_02545, A0A5E4VA13)
  3-amino-2-oxopropyl phosphate + 1-deoxy-D-xylulose 5-phosphate = pyridoxine 5'-phosphate + phosphate + 2 H2O + H(+) [RHEA:15265]
